EMBL GEMs Streptomyces melanosporofaciens DSM 40318: Lipopolysaccharide Biosynthesis / Recycling
Organism: Streptomyces melanosporofaciens DSM 40318
4 reactions.
The model file names no subsystems; reactions are grouped by the subsystem or pathway that their identifiers have in BiGG, VMH, KEGG or MetaCyc, so a group may be only a fragment of its pathway.

1. Galactosyltransferase LPS O antigen biosynthesis
   Undecaprenyl phosphate + UDPgalactose -> UMP + Undecaprenyl-diphosphate-galactose  (cytosol)

2. Rhamnosyl transferase LPS O antigen biosynthesis
   DTDP-L-rhamnose + Undecaprenyl-diphosphate-galactose -> DTDP + H+ + Undecaprenyl-diphosphate-galactose-rhamnose  (cytosol)

3. Mannosyl transferase LPS O antigen biosynthesis
   GDP-D-mannose + Undecaprenyl-diphosphate-galactose-rhamnose -> GDP + H+ + Undecaprenyl-diphosphate-galactose-rhamnose-mannose  (cytosol)

4. Abequosyl transferase LPS O antigen biosynthesis
   Undecaprenyl-diphosphate-galactose-rhamnose-mannose + CDP-abequose -> CDP + H+ + Undecaprenyl diphosphate galactose-rhamnose-mannose-abequose  (cytosol)